TRNA-queuosine biosynthesis in Flavobacterium laiguense

Class: tRNA modification. Proteins placed by automatic annotation (unreviewed entries).

Member: tRNA-guanosine(34) preQ1 transglycosylase (EC 2.4.2.29). Genes: tgt (DB891_16345, A0A2U1JME0)
  7-aminomethyl-7-carbaguanine + guanosine(34) in tRNA = 7-aminomethyl-7-carbaguanosine(34) in tRNA + guanine [RHEA:24104]
Member: S-adenosylmethionine:tRNA ribosyltransferase-isomerase (EC 2.4.99.17). Genes: queA (DB891_16725, A0A2U1JKM0)
  7-aminomethyl-7-carbaguanosine(34) in tRNA + S-adenosyl-L-methionine = epoxyqueuosine(34) in tRNA + adenine + L-methionine + 2 H(+) [RHEA:32155]
Member: epoxyqueuosine reductase (EC 1.17.99.6). Genes: queG (DB891_05540, A0A2U1JZV6)
  epoxyqueuosine(34) in tRNA + AH2 = queuosine(34) in tRNA + A + H2O [RHEA:32159]
